Organism: Vanilla planifolia
Source: MapMan bin assignment (PLAZA 5.0)

Genes assigned to this bin (1):
- HPP92_015510

MapMan bin: Lipid metabolism > fatty acid biosynthesis > citrate shuttle > MPC pyruvate carrier complex > component MPC1
Identifier: 5.1.1.5.1
Parent bin: Lipid metabolism > fatty acid biosynthesis > citrate shuttle > MPC pyruvate carrier complex
